Target: Cxcl13
Organism: Mus musculus (translated from human by orthology)
Evidence: text mining, prediction, high-throughput screens or automatic expansion of pathway diagrams; not curated as such by hand
Identifier: O55038
Protein name: C-X-C motif chemokine 13

Text-mined or predicted regulation:
Jun (Transcription factor Jun) induces transcription of Cxcl13 [ExTRI; PMID 19671684]
Myc (Myc proto-oncogene protein) induces transcription of Cxcl13 [ExTRI; PMID 22330139]
Nfatc3 induces transcription of Cxcl13 [ExTRI; PMID 19671684]
Transcription factors without a cited paper, each regulates transcription of Cxcl13: Ctcf, Esr1, Fos, Foxa1, Gata3, Hif1a, Hnf4a, Mitf, Stat1, Tfap2c [PAZAR, DoRothEA confidence D]